Arginine and proline metabolism in Lachnospiraceae nov ERR1022433
Subsystem of AGORA2 Lachnospiraceae nov ERR1022433, a genome-scale metabolic model of Lachnospiraceae nov ERR1022433, version 2.01. It holds 13 reactions and 16 genes.
Reactions are grouped by the subsystem they have in other AGORA2 strains.

1. 5-deoxyadenosine nuclosidase (5DOAN)
   5-Deoxyadenosine + H2O → 5-deoxyribose + Adenine  (cytoplasm)

2. acetylornithine transaminase (ACOTA), EC 2.6.1.11
   N(2)-acetyl-L-ornithine + 2-Oxoglutarate ⇌ 2-acetamido-5-oxopentanoate + L-glutamate  (cytoplasm)
   Genes: ERR1022433.contigs.RAST.CDS.4071

3. glutamate 5-kinase (GLU5K), EC 2.7.2.11
   ATP + L-glutamate → ADP + L-Glutamate 5-phosphate  (cytoplasm)
   Genes: ERR1022433.contigs.RAST.CDS.2951

4. Glutamate-5-semialdehyde dehydrogenase, reversible (G5SDr), EC 1.2.1.41
   L-Glutamate 5-phosphate + H+ + NADPH ⇌ L-Glutamate 5-semialdehyde + NADP+ + phosphate  (cytoplasm)
   Genes: ERR1022433.contigs.RAST.CDS.2954

5. ornithine transacetylase (ORNTAC), EC 2.3.1.35
   N(2)-acetyl-L-ornithine + L-glutamate ⇌ N-acetyl-L-glutamate(2-) + Ornithine  (cytoplasm)
   Genes: ERR1022433.contigs.RAST.CDS.4073

6. acetylglutamate kinase (ACGK), EC 2.7.2.8
   N-acetyl-L-glutamate(2-) + ATP → N-acetyl-L-gamma-glutamyl phosphate(3-) + ADP  (cytoplasm)
   Genes: ERR1022433.contigs.RAST.CDS.4072

7. arginine decarboxylase (ARGDC), EC 4.1.1.19
   L-arginine + H+ → agmatinium(2+) + CO2  (cytoplasm)
   Genes: ERR1022433.contigs.RAST.CDS.2626

8. Carbamate kinase (CBMK)
   ATP + CO2 + Ammonium → ADP + Carbamoyl phosphate + 2 H+  (cytoplasm)
   Genes: ERR1022433.contigs.RAST.CDS.164 or ERR1022433.contigs.RAST.CDS.1105

9. L-Erythro-4-Hydroxyglutamate:2-Oxoglutarate Aminotransferase (EHGLAT), EC 2.6.1.1
   2-Oxoglutarate + erythro-4-hydroxy-L-glutamate(1-) → 4-hydroxy-2-oxoglutarate(2-) + L-glutamate  (cytoplasm)
   Genes: ERR1022433.contigs.RAST.CDS.5255 or ERR1022433.contigs.RAST.CDS.2736 or ERR1022433.contigs.RAST.CDS.1122 or ERR1022433.contigs.RAST.CDS.2020 or ERR1022433.contigs.RAST.CDS.2545

10. 2-dehydro-3-deoxy-phosphogluconate aldolase (DDPGA), EC 4.1.2.14
   4-hydroxy-2-oxoglutarate(2-) ⇌ glyoxylate + Pyruvate  (cytoplasm)
   Genes: ERR1022433.contigs.RAST.CDS.2579 and ERR1022433.contigs.RAST.CDS.2579

11. 5-Methylthioribose-1-Phosphate Isomerase (MTRI), EC 5.3.1.23
   5-Methylthio-5-deoxy-D-ribose 1-phosphate ⇌ 5-Methylthio-5-deoxy-D-ribulose 1-phosphate  (cytoplasm)
   Genes: ERR1022433.contigs.RAST.CDS.2379

12. L-ProlineNADP+ 5-oxidoreductase (P5CRyr), EC 1.5.1.2
   NADP+ + L-proline ⇌ 1-Pyrroline-5-carboxylate + 2 H+ + NADPH  (cytoplasm)
   Genes: ERR1022433.contigs.RAST.CDS.3782

13. L-ProlineNAD+ 5-Oxidoreductase (PRO1x), EC 1.5.1.2, 1.5.99.8
   NAD+ + L-proline → 1-Pyrroline-5-carboxylate + 2 H+ + NADH  (cytoplasm)
   Genes: ERR1022433.contigs.RAST.CDS.3782

Genes: ERR1022433.contigs.RAST.CDS.4072, ERR1022433.contigs.RAST.CDS.4071, ERR1022433.contigs.RAST.CDS.2626, ERR1022433.contigs.RAST.CDS.164, ERR1022433.contigs.RAST.CDS.1105, ERR1022433.contigs.RAST.CDS.2579, ERR1022433.contigs.RAST.CDS.5255, ERR1022433.contigs.RAST.CDS.2736, ERR1022433.contigs.RAST.CDS.1122, ERR1022433.contigs.RAST.CDS.2020, ERR1022433.contigs.RAST.CDS.2545, ERR1022433.contigs.RAST.CDS.2954, ERR1022433.contigs.RAST.CDS.2951, ERR1022433.contigs.RAST.CDS.2379, ERR1022433.contigs.RAST.CDS.4073, ERR1022433.contigs.RAST.CDS.3782